# Ascorbate and aldarate metabolism - Planococcus halocryophilus
KEGG pathway phc00053
Organism: Planococcus halocryophilus (Prokaryotes > Bacteria > Bacilli > Planococcus)
The steps and any description are KEGG's general ones. This genome's genes are matched to them by orthology.
Class: Metabolism > Carbohydrate metabolism

UDP-GlcA/GalA biosynthesis, UDP-Glc => UDP-GlcA => UDP-GalA (module M00999, complete in this genome):
1. UDP-glucose => UDP-glucuronate. UDP-glucose + H2O + 2 NAD+ <=> UDP-glucuronate + 2 NADH + 2 H+ (R00286, EC 1.1.1.22). Catalysed by UDPglucose 6-dehydrogenase: BBI08_08525, BBI08_08840.
2. UDP-glucuronate <=> UDP-D-galacturonate (R01385, EC 5.1.3.6). Catalysed by UDP-glucuronate 4-epimerase: BBI08_08835.

Further reactions:
Ascorbate => L-Ascorbate 6-phosphate. Protein N(pi)-phospho-L-histidine + Ascorbate <=> Protein histidine + L-Ascorbate 6-phosphate (R07671, EC 2.7.1.194). Catalysed by ascorbate PTS system EIIB component: BBI08_16465; ascorbate PTS system EIIC component: BBI08_16470.
D-Glucuronolactone <=> D-Glucarate. D-Glucuronolactone + NAD+ + 2 H2O <=> D-Glucarate + NADH + H+ (R02957, EC 1.2.1.3). Catalysed by aldehyde dehydrogenase (NAD+): BBI08_07615, BBI08_16745.
2,5-Dioxopentanoate <=> 2-Oxoglutarate. 2,5-Dioxopentanoate + NADP+ + H2O <=> 2-Oxoglutarate + NADPH + H+ (R00264, EC 1.2.1.3). Catalysed by aldehyde dehydrogenase (NAD+): BBI08_07615, BBI08_16745.
2-Dehydro-3-deoxy-D-xylonate <=> 2,5-Dioxopentanoate. 2-Dehydro-3-deoxy-D-xylonate <=> 2,5-Dioxopentanoate + H2O (R09186, EC 4.2.1.141). Catalysed by 2-dehydro-3-deoxy-D-arabinonate dehydratase: BBI08_12035.

Modules complete in this genome:
UDP-GlcA/GalA biosynthesis, UDP-Glc => UDP-GlcA => UDP-GalA (M00999)
